Organism: Oropetium thomaeum
Source: OthomaeumCyc enzyme list, placed on PMN pathways by enzyme name (computationally predicted pathway/genome database)

Steps:
1. 2 (2E,6E)-farnesyl diphosphate + NAD(P)H + H+ <=> squalene + 2 diphosphate + NAD(P)+ (EC 2.5.1.21)
   enzyme: squalene synthase, encoded by Oropetium_20150105_07918
2. squalene + dioxygen + a reduced [NADPH-hemoprotein reductase] => (3S)-2,3-epoxy-2,3-dihydrosqualene + H2O + an oxidized [NADPH-hemoprotein reductase] (EC 1.14.14.17)
   enzyme: squalene,NADPH:oxygen oxidoreductase (2,3-epoxidizing), encoded by Oropetium_20150105_00588
3. (3S)-2,3-epoxy-2,3-dihydrosqualene => cycloartenol (EC 5.4.99.8)
   enzyme: cycloartenol synthase, encoded by Oropetium_20150105_13967, Oropetium_20150105_27919, Oropetium_20150105_21516, Oropetium_20150105_21497, Oropetium_20150105_21518, Oropetium_20150105_21519, Oropetium_20150105_14329
4. S-adenosyl-L-methionine + cycloartenol => H+ + S-adenosyl-L-homocysteine + 24-methylenecycloartanol (EC 2.1.1.41)
   no enzyme is linked to this step in the database
5. 24-methylenecycloartanol + NADH + dioxygen + H+ => 4α-hydroxymethyl,4β,14α-dimethyl-9β,19-cyclo-5α-ergost-24(24^1)-en-3β-ol + NAD+ + H2O (EC 1.14.13)
   no enzyme is linked to this step in the database
6. 4α-hydroxymethyl,4β,14α-dimethyl-9β,19-cyclo-5α-ergost-24(24^1)-en-3β-ol + NADH + dioxygen + H+ => 4α-formyl,4β,14α-dimethyl-9β,19-cyclo-5α-ergost-24(24^1)-en-3β-ol + NAD+ + 2 H2O (EC 1.14.13)
   no enzyme is linked to this step in the database
7. 4α-formyl,4β,14α-dimethyl-9β,19-cyclo-5α-ergost-24(24^1)-en-3β-ol + NADH + dioxygen => 4α-carboxy-4β,14α-dimethyl-9β,19-cyclo-5α-ergost-24(24^1)-en-3β-ol + NAD+ + H2O (EC 1.14.13)
   no enzyme is linked to this step in the database
8. 4α-carboxy-4β,14α-dimethyl-9β,19-cyclo-5α-ergost-24(24^1)-en-3β-ol + NAD+ => cycloeucalenone + NADH + CO2 (EC 1.1.1.eh)
   no enzyme is linked to this step in the database
9. cycloeucalenone + NADPH + H+ => cycloeucalenol + NADP+ (EC 1.1.1.270)
   no enzyme is linked to this step in the database
10. cycloeucalenol => obtusifoliol (EC 5.5.1.9)
   enzyme: cycloeucalenol isomerase, encoded by Oropetium_20150105_09082
11. obtusifoliol + 3 dioxygen + 3 reduced [NADPH-hemoprotein reductase] => 4α-methyl-5α-ergosta-8,14,24(28)-trien-3β-ol + formate + 4 H2O + 3 oxidized [NADPH-hemoprotein reductase] + H+ (EC 1.14.14.154)
   no enzyme is linked to this step in the database
12. 4α-methyl-5α-ergosta-8,14,24(28)-trien-3β-ol + NADPH + H+ => 4α-methyl-5α-ergosta-8,24-dien-3β-ol + NADP+ (EC 1.3.1.70)
   no enzyme is linked to this step in the database
13. 4α-methyl-5α-ergosta-8,24-dien-3β-ol => 24-methylenelophenol (EC 5.3.3.5)
   no enzyme is linked to this step in the database
14. S-adenosyl-L-methionine + 24-methylenelophenol => H+ + 24-ethylidenelophenol + S-adenosyl-L-homocysteine (EC 2.1.1.143)
   enzyme: sterol 24C methyltransferase, encoded by Oropetium_20150105_22670, Oropetium_20150105_13783
15. 24-ethylidenelophenol + NADH + dioxygen + H+ => 4α-hydroxymethyl-stigmasta-7,24(24^1)-dien-3β-ol + NAD+ + H2O (EC 1.14.13)
   no enzyme is linked to this step in the database
16. 4α-hydroxymethyl-stigmasta-7,24(24^1)-dien-3β-ol + NADH + dioxygen + H+ => 4α-formyl-stigmasta-7,24(24^1)-dien-3β-ol + NAD+ + 2 H2O (EC 1.14.13)
   no enzyme is linked to this step in the database
17. 4α-formyl-stigmasta-7,24(24^1)-dien-3β-ol + NADH + dioxygen => 4α-carboxy-stigmasta-7,24(24^1)-dien-3β-ol + NAD+ + H2O (EC 1.14.13)
   no enzyme is linked to this step in the database
18. 4α-carboxy-stigmasta-7,24(24^1)-dien-3β-ol + NAD+ => avenastenone + NADH + CO2 (EC 1.1.1.eh)
   no enzyme is linked to this step in the database
19. avenastenone + NADPH + H+ => avenasterol + NADP+ (EC 1.1.1.270)
   no enzyme is linked to this step in the database
20. avenasterol + 2 ferrocytochrome b5 + dioxygen + 2 H+ => 5-dehydroavenasterol + 2 ferricytochrome b5 + 2 H2O (EC 1.14.19.20)
   no enzyme is linked to this step in the database
21. 5-dehydroavenasterol + NADPH + H+ => isofucosterol + NADP+ (EC 1.3.1.21)
   no enzyme is linked to this step in the database
22. isofucosterol => Δ24-25-sitosterol
   no enzyme is linked to this step in the database
23. Δ24-25-sitosterol + H+ + NADPH => sitosterol + NADP+
   no enzyme is linked to this step in the database
24. sitosterol + a reduced [NADPH-hemoprotein reductase] + dioxygen => stigmasterol + an oxidized [NADPH-hemoprotein reductase] + 2 H2O (EC 1.14.19.41)
   enzyme: C-22 sterol desaturase, encoded by Oropetium_20150105_17908
25. 24-methylenelophenol + dioxygen + NADH + H+ => 4α-hydroxymethyl-ergosta-7,24(24^1)-dien-3β-ol + NAD+ + H2O (EC 1.14.13)
   no enzyme is linked to this step in the database
   follows step 13
26. 4α-hydroxymethyl-ergosta-7,24(24^1)-dien-3β-ol + dioxygen + NADH + H+ => 4α-formyl-ergosta-7,24(24^1)-dien-3β-ol + NAD+ + 2 H2O (EC 1.14.13)
   no enzyme is linked to this step in the database
27. 4α-formyl-ergosta-7,24(24^1)-dien-3β-ol + dioxygen + NADH => 4α-carboxy-ergosta-7,24(24^1)-dien-3β-ol + NAD+ + H2O (EC 1.14.13)
   no enzyme is linked to this step in the database
28. 4α-carboxy-ergosta-7,24(24^1)-dien-3β-ol + NAD+ => episterone + NADH + CO2 (EC 1.1.1.eh)
   no enzyme is linked to this step in the database
29. episterone + NADPH + H+ => episterol + NADP+ (EC 1.1.1)
   no enzyme is linked to this step in the database
30. episterol + dioxygen + 2 ferrocytochrome b5 + 2 H+ => ergosta-5,7,24(28)-trien-3β-ol + 2 H2O + 2 ferricytochrome b5 (EC 1.14.19.20)
   no enzyme is linked to this step in the database
31. ergosta-5,7,24(28)-trien-3β-ol + NADPH + H+ => 24-methylenecholesterol + NADP+ (EC 1.3.1.21)
   no enzyme is linked to this step in the database
32. 24-methylenecholesterol => 24-methyldesmosterol
   no enzyme is linked to this step in the database
33. 24-methyldesmosterol + a reduced two electron carrier => 24-epi-campesterol + an oxidized electron carrier (EC 1.3)
   no enzyme is linked to this step in the database
34. 24-epi-campesterol + NADPH + H+ + dioxygen => brassicasterol + NADP+ + 2 H2O (EC 1.14.19.41)
   no enzyme is linked to this step in the database
35. H+ + 24-methyldesmosterol + NADPH => campesterol + NADP+ (EC 1.3)
   no enzyme is linked to this step in the database
   follows step 32
36. campesterol + NADP+ => H+ + crinosterol + NADPH (EC 1.3.1)
   no enzyme is linked to this step in the database

Genes (13): Oropetium_20150105_07918, Oropetium_20150105_00588, Oropetium_20150105_13967, Oropetium_20150105_27919, Oropetium_20150105_21516, Oropetium_20150105_21497, Oropetium_20150105_21518, Oropetium_20150105_21519, Oropetium_20150105_14329, Oropetium_20150105_09082, Oropetium_20150105_22670, Oropetium_20150105_13783, Oropetium_20150105_17908

The pathway described above is: phytosterol biosynthesis (plants)

Identifier: PWY-2541
Pathway class: Triterpenoid Biosynthesis; Sterol Biosynthesis
Sub-pathways: epoxysqualene biosynthesis
Linked pathways: (2E,6E)-farnesyl diphosphate -> trans, trans-farnesyl diphosphate biosynthesis; campesterol -> brassinosteroid biosynthesis II -> brassinosteroid biosynthesis I
Evidence in the reference record: experimental
References: PMID 15377227, 9927639, 15078327, 10356290, 12215500, 11319028, 12100483

Summary (from the reference record of this pathway):
General Background Sterols are isoprenoid-derived molecules that have essential functions in eukaryotes in general, and in higher plants in particular. In vertebrates cholesterol is by far the major sterol, whereas a mixture of various sterols is present in higher plants: sitosterol (usually predominant), stigmasterol, campesterol, isofucosterol, brassicasterol and cholesterol. Sterols are present in three forms: free sterols (the major form with a free 3β-hydroxyl), steryl esters and steryl glucosides. Free sterols are integral components of the membrane lipid bilayer and thus interact with some molecular species of phosphoglycero(sphingo) lipids. The extent of this interaction plays a functional role in the regulation of membrane fluidity and permeability. Sterols have also been shown to play important roles in embryonic development of vertebrates and the formation of membrane microdomains (rafts), which may constitute signaling centers for multiple pathways [PMID 11278759]. Finally, sterols are precursors of compounds with a high physiological activity such as brassinosteroids, an important class of plant hormones involved in growth and development [PMID 8602526], ecdysteroids in invertebrates [PMID 7791536] and plants, and antheridiol and oogoniols, sexual pheromones of aquatic fungi belonging to the saprolegniale class [PMID 1913877]. In plants: The sterol biosynthesis pathway is essentially linear until reaching 24-methylene lophenol, with a bifurcation downstream of this compound that results in two main pathways leading to 24-methyl- and 24-ethyl-sterols. The simplicity of this pathway is essentially due to i) the relatively high substrate specificity of most enzymes from the postsqualene segment of the biosynthetic chain and ii) to the channeling of substrates/products through microdomains of the endoplasmic reticulum [PMID 15377227]. A number of minor sterols have been detected suggesting that in addition to the main sterol biosynthesis pathway depicted here a number of side pathways exist. Those compounds remain largely undetected until sterol biosynthesis inhibitors are used or genes encoding various enzymes of the biosynthesis pathways are mutated. Our knowledge of the sterol biosynthesis pathway in plants results largely from the study of Arabidopsis thaliana mutants and through detecting the accumulated intermediates and/or functional complementation of the mutant phenotypes with wild type genes. Key Notes on the Enzymes: i) Of the many enzymes involved in the sterol biosynthesis pathway, very few have been purified to homogeneity. Nonetheless many genes encoding those proteins have been cloned in Arabidopsis and have been expressed in heterologous systems where the substrate specificity of the corresponding enzymes has been assessed (see individual comments on particular enzymes). ii) One of the major rate-limiting steps of this pathway is the C-24 methylation of cycloartenol catalyzed by sterol methyltransferases 1 (SMT1). iii) The obtusifoliol 14α-demethylase OBT14DM (CYP51) from Zea mays (corn) has been described as a major potential herbicide target.
